A KEGG organism pathway
Organism: Bombus vancouverensis nearcticus (Eukaryotes > Animals > Insects > Hymenoptera)
Derived from the reference map by orthology, which does not show that the pathway is active here.

Reactions:
  Succinate + Quinone => Fumarate + Hydroquinone. Quinone + Succinate <=> Hydroquinone + Fumarate (R02164, EC 1.3.5.1). Catalysed by succinate dehydrogenase (ubiquinone) flavoprotein subunit: SdhA (117164091), 117164092; succinate dehydrogenase (ubiquinone) iron-sulfur subunit: 117153805, SdhB (117165750); succinate dehydrogenase (ubiquinone) cytochrome b560 subunit: 117155362; succinate dehydrogenase (ubiquinone) membrane anchor subunit: SdhD (117163426).
  Ubiquinone + NADH + H+ => Ubiquinol + NAD+. Ubiquinone + NADH + H+ + 4 H+ <=> Ubiquinol + NAD+ + 4 H+ (R11945, EC 7.1.1.2). Catalysed by NADH dehydrogenase (ubiquinone) Fe-S protein 1: ND-75 (117154118); NADH dehydrogenase (ubiquinone) Fe-S protein 2: ND-49 (117163721); NADH dehydrogenase (ubiquinone) Fe-S protein 3: ND-30 (117154313); NADH dehydrogenase (ubiquinone) Fe-S protein 7: 117153727; NADH dehydrogenase (ubiquinone) Fe-S protein 8: ND-23 (117160517); NADH dehydrogenase (ubiquinone) flavoprotein 1: ND-51 (117161476); NADH dehydrogenase (ubiquinone) flavoprotein 2: ND-24 (117161267).
  Ubiquinone + Succinate <=> Ubiquinol + Fumarate (R13223, EC 1.3.5.1). Catalysed by succinate dehydrogenase (ubiquinone) flavoprotein subunit: SdhA, 117164092; succinate dehydrogenase (ubiquinone) iron-sulfur subunit: 117153805, SdhB.

Other genes on the map:
  ND-18 (117166117): NADH dehydrogenase [ubiquinone] iron-sulfur protein 4, mitochondrial isoform X1 [K03937]
  ND-15 (117156328): uncharacterized protein LOC117156328 [K03938]
  ND-13A (117159725): NADH dehydrogenase [ubiquinone] iron-sulfur protein 6, mitochondrial [K03939]
  ND-B8 (117156457): NADH dehydrogenase [ubiquinone] 1 alpha subcomplex subunit 2 [K03946]
  ND-MLRQ (117156798): cytochrome c oxidase subunit NDUFA4 [K03948]
  ND-13B (117153294): NADH dehydrogenase [ubiquinone] 1 alpha subcomplex subunit 5 [K03949]
  ND-B14 (117154136): NADH dehydrogenase [ubiquinone] 1 alpha subcomplex subunit 6 [K03950]
  117160135: NADH dehydrogenase [ubiquinone] 1 alpha subcomplex subunit 7-like [K03951]
  ND-19 (117161087): NADH dehydrogenase [ubiquinone] 1 alpha subcomplex subunit 8 [K03952]
  ND-39 (117161086): NADH dehydrogenase [ubiquinone] 1 alpha subcomplex subunit 9, mitochondrial [K03953]
  ND-42 (117161229): NADH dehydrogenase [ubiquinone] 1 alpha subcomplex subunit 10, mitochondrial [K03954]
  ND-ACP (117154206): acyl carrier protein, mitochondrial isoform X1 [K03955]
  ND-B17.2 (117154646): NADH dehydrogenase [ubiquinone] 1 alpha subcomplex subunit 12 [K11352]
  ND-B16.6 (117155190): NADH dehydrogenase [ubiquinone] 1 alpha subcomplex subunit 13 [K11353]
  117153318: uncharacterized protein LOC117153318 [K03957]
  Ndufb2 (117161332): NADH dehydrogenase [ubiquinone] 1 beta subcomplex subunit 2, mitochondrial-like [K03958]
  ND-B12 (117165814): NADH dehydrogenase [ubiquinone] 1 beta subcomplex subunit 3 [K03959]
  ND-B15 (117160414): uncharacterized protein LOC117160414 [K03960]
  ND-SGDH (117155440): NADH dehydrogenase [ubiquinone] 1 beta subcomplex subunit 5, mitochondrial [K03961]
  ND-B17 (117154590): uncharacterized protein LOC117154590 [K03962]
  ND-B18 (117159178): NADH dehydrogenase [ubiquinone] 1 beta subcomplex subunit 7 [K03963]
  ND-ASHI (117163373): NADH dehydrogenase [ubiquinone] 1 beta subcomplex subunit 8, mitochondrial [K03964]
  ND-B22 (117165966): NADH dehydrogenase [ubiquinone] 1 beta subcomplex subunit 9 [K03965]
  ND-PDSW (117155136): NADH dehydrogenase [ubiquinone] 1 beta subcomplex subunit 10 [K03966]
  NP15.6 (117160612): NADH dehydrogenase [ubiquinone] 1 beta subcomplex subunit 11, mitochondrial [K11351]
  ND-B14.5B (117160143): uncharacterized protein LOC117160143 [K03968]
  117161633: cytochrome b-c1 complex subunit Rieske, mitochondrial-like [K00411; EC 7.1.1.8]
  RFeSP (117163231): cytochrome b-c1 complex subunit Rieske, mitochondrial isoform X1 [K00411; EC 7.1.1.8]
  Cyt-c1 (117158983): cytochrome c1, heme protein, mitochondrial [K00413]
  117166789: LOW QUALITY PROTEIN: cytochrome c1-2, heme protein, mitochondrial-like [K00413]
  UQCR-C2 (117155245): cytochrome b-c1 complex subunit 2, mitochondrial [K00415]
  UQCR-11 (117161006): cytochrome b-c1 complex subunit 6, mitochondrial [K00416]
  117154291: cytochrome b-c1 complex subunit 7-like [K00417]
  117158639: cytochrome b-c1 complex subunit 7-like isoform X1 [K00417]
  UQCR-Q (117157688): cytochrome b-c1 complex subunit 8 [K00418]
  117162254: cytochrome b-c1 complex subunit 8-like [K00418]
  ox (117158185): cytochrome b-c1 complex subunit 9 [K00419]
  Cox10 (117153324): protoheme IX farnesyltransferase, mitochondrial [K02257; EC 2.5.1.141]
  117166689: cytochrome c oxidase subunit 4 isoform 1, mitochondrial-like [K02263]
  COX5A (117164243): cytochrome c oxidase subunit 5A, mitochondrial [K02264]
  117153971: cytochrome c oxidase subunit 5B, mitochondrial-like [K02265]
  117165704: cytochrome c oxidase subunit 6A1, mitochondrial-like [K02266]
  117155653: cytochrome c oxidase subunit 6B-like [K02267]
  cype (117161536): uncharacterized protein LOC117161536 [K02268]
  Cox11 (117162499): cytochrome c oxidase assembly protein COX11, mitochondrial [K02258]
  117166397: cytochrome c oxidase assembly protein COX15 homolog [K02259; EC 1.17.99.9]
  Cox17 (117155539): cytochrome c oxidase copper chaperone [K02260]
  117165759: cytochrome c iso-1/iso-2-like [K08738]
  CytC (117165846): cytochrome c [K08738]
  blw (117153375): LOW QUALITY PROTEIN: ATP synthase subunit alpha, mitochondrial [K02132]
  ATPsynbeta (117155314): ATP synthase subunit beta, mitochondrial [K02133; EC 7.1.2.2]
  ATPsyngamma (117157024): ATP synthase subunit gamma, mitochondrial [K02136]
  ATPsyndelta (117158536): ATP synthase subunit delta, mitochondrial [K02134]
  117162317: protein stunted-like isoform X1 [K02135]
  ATPsynO (117155816): ATP synthase subunit O, mitochondrial [K02137]
  ATPsynB (117158055): ATP synthase subunit b, mitochondrial [K02127]
  ATPsynC (117161223): ATP synthase lipid-binding protein, mitochondrial [K02128]
  117155248: ATP synthase subunit d, mitochondrial-like [K02138]
  ATPsynE (117164415): ATP synthase subunit e, mitochondrial [K02129]
  ATPsynF (117159146): putative ATP synthase subunit f, mitochondrial [K02130]
  117166738: ATP synthase subunit g, mitochondrial-like [K02140]
  117156077: ATP synthase-coupling factor 6, mitochondrial-like [K02131]
  117158755: V-type proton ATPase catalytic subunit [K02145; EC 7.1.2.2]
  Vha55 (117164481): V-type proton ATPase subunit [K02147]
  Vha44 (117161939): V-type proton ATPase subunit [K02148]

Name of this pathway: Oxidative phosphorylation - Bombus vancouverensis nearcticus
KEGG pathway bvan00190
Class: Metabolism > Energy metabolism

Modules complete in this genome:
  NADH dehydrogenase (ubiquinone) Fe-S protein/flavoprotein complex, mitochondria (M00143)
  Succinate dehydrogenase (ubiquinone) (M00148)
  V-type ATPase, eukaryotes (M00160)
